MapMan bin: Chromatin organisation > post-translational histone modification > histone deacetylation > HD1 histone deacetylase family
Species: Chlamydomonas reinhardtii
Database: MapMan bin assignment (PLAZA 5.0)
Identifier: 12.3.2.1
Parent bin: Chromatin organisation > post-translational histone modification > histone deacetylation
Child terms with annotated genes: Chromatin organisation > post-translational histone modification > histone deacetylation > HD1 histone deacetylase family > class-I histone deacetylase activities (11); Chromatin organisation > post-translational histone modification > histone deacetylation > HD1 histone deacetylase family > class-II histone deacetylase (6); Chromatin organisation > post-translational histone modification > histone deacetylation > HD1 histone deacetylase family > class-III histone deacetylase (2)

Chromatin organisation > post-translational histone modification > histone deacetylation > HD1 histone deacetylase family > class-I histone deacetylase activities (11):
CHLRE_03g182600v5, CHLRE_11g467751v5, CHLRE_06g264400v5, CHLRE_16g673150v5, CHLRE_12g527500v5, CHLRE_09g387393v5, CHLRE_17g722050v5, CHLRE_06g277350v5, CHLRE_01g051450v5, CHLRE_09g404400v5, CHLRE_02g116950v5

Chromatin organisation > post-translational histone modification > histone deacetylation > HD1 histone deacetylase family > class-II histone deacetylase (6):
- CHLRE_02g116950v5 (uncharacterized protein)
- CHLRE_06g290400v5 (uncharacterized protein)
- CHLRE_11g467785v5 (uncharacterized protein)
- CHLRE_11g467706v5 (uncharacterized protein)
- CHLRE_11g469600v5 (uncharacterized protein)
- CHLRE_03g160000v5 (uncharacterized protein)

Chromatin organisation > post-translational histone modification > histone deacetylation > HD1 histone deacetylase family > class-III histone deacetylase (2):
CHLRE_08g358555v5, CHLRE_14g632300v5
